Organism: Catharus fuscescens. Proteins placed by automatic annotation (unreviewed entries).

Member: alkylglycerone-phosphate synthase (EC 2.5.1.26). Genes: Agps_0 (CATFUS_R03202, A0A7L2CLA0), Agps_2 (CATFUS_R03205, A0A7L2CLA6), Agps_1 (CATFUS_R03204, A0A7L2CLC5)
  a long chain fatty alcohol + a 1-acylglycerone 3-phosphate = a 1-O-alkylglycerone 3-phosphate + a long-chain fatty acid + H(+) [RHEA:36171]

Pathway: ether lipid biosynthesis (glycerolipid metabolism) in Catharus fuscescens.
